7,8-dihydroneopterin triphosphate biosynthesis in Dialister succinatiphilus YIT 11850

Class: Cofactor biosynthesis. Proteins placed by automatic annotation (unreviewed entries).

Sub-pathway: 7,8-dihydroneopterin triphosphate from GTP
Step 1 of 1: GTP cyclohydrolase I (EC 3.5.4.16). Genes: folE (HMPREF9453_01254, H1D0W6)
  GTP + H2O = 7,8-dihydroneopterin 3'-triphosphate + formate + H(+) [RHEA:17473]
